# Biosynthesis of various plant secondary metabolites - Mesotoga infera
KEGG pathway minf00999
Organism: Mesotoga infera (Prokaryotes > Bacteria > Thermotogota > Mesotoga)
Projected from a reference pathway through KEGG orthologs, so not all of it need apply to this organism.
Class: Metabolism > Biosynthesis of other secondary metabolites

Reactions
- L-Methionine => S-Adenosyl-L-methionine. Orthophosphate + Diphosphate + S-Adenosyl-L-methionine <=> ATP + L-Methionine + H2O (R00177, EC 2.5.1.6). Catalysed by S-adenosylmethionine synthetase: metK (MESINF_2325).
- cis-beta-D-Glucosyl-2-hydroxycinnamate => cis-2-Hydroxycinnamate. cis-beta-D-Glucosyl-2-hydroxycinnamate + H2O <=> cis-2-Hydroxycinnamate + D-Glucose (R04998, EC 3.2.1.21). Catalysed by beta-glucosidase: MESINF_1317; beta-glucosidase: MESINF_0264.
